MapMan bin: Protein homeostasis > ubiquitin-proteasome system > ubiquitin-fold protein deconjugation > SUMO deconjugation > protease (OTS)
Species: Secale cereale
Database: MapMan bin assignment (PLAZA 5.0)
Identifier: 19.2.3.2.3
Parent bin: Protein homeostasis > ubiquitin-proteasome system > ubiquitin-fold protein deconjugation > SUMO deconjugation

Genes assigned to this bin (4):
GWHGASIY015853, GWHGASIY020302, GWHGASIY024514, GWHGASIY024526
